Organism: Bifidobacterium magnum. Proteins placed by automatic annotation (unreviewed entries).

Sub-pathway: formate from pyruvate
Step 1 of 1: formate C-acetyltransferase (EC 2.3.1.54). Genes: BMAGN_0532 (A0A087BCB6)
  formate + acetyl-CoA = pyruvate + CoA [RHEA:11844]

Pathway: pyruvate fermentation (fermentation) in Bifidobacterium magnum.
